Complex: Predicted complex GCNT3-GLYATL1-TRMT1
Organism: Homo sapiens
Complex Portal accession: CPX-20762

Components:
GCNT3 (Beta-1,3-galactosyl-O-glycosyl-glycoprotein beta-1,6-N-acetylglucosaminyltransferase 3, UniProt O95395)
GLYATL1 (Glycine N-acyltransferase-like protein 1, UniProt Q969I3)
TRMT1 (tRNA (guanine(26)-N(2))-dimethyltransferase, UniProt Q9NXH9)

hu.MAP: huMAP3_13603.1
Evidence: machine learning method evidence used in automatic assertion (ECO:0008004)